Urate degradation in Paraburkholderia eburnea

Class: Purine metabolism. Proteins placed by automatic annotation (unreviewed entries).

Sub-pathway: (S)-allantoin from urate
Step 3 of 3: 2-oxo-4-hydroxy-4-carboxy-5-ureidoimidazoline decarboxylase (EC 4.1.1.97). Genes: B0G62_103197 (A0A2S4MG63)
  5-hydroxy-2-oxo-4-ureido-2,5-dihydro-1H-imidazole-5-carboxylate + H(+) = (S)-allantoin + CO2 [RHEA:26301]
